One subsystem of EMBL GEMs Rubritalea marina DSM 17716, a genome-scale metabolic model of Rubritalea marina DSM 17716: 6 reactions and 5 genes.
The model file names no subsystems; reactions are grouped by the subsystem or pathway that their identifiers have in BiGG, VMH, KEGG or MetaCyc, so a group may be only a fragment of its pathway.

1. Oxygen Independent coproporphyrinogen-III oxidase
   2 S-Adenosyl-L-methionine + Coproporphyrinogen III + 2 Nicotinamide adenine dinucleotide phosphate - reduced + 2 Ferredoxin (oxidized form 4:2) => 2 CO2 + 2 5'-Deoxyadenosine + 2 H+ + 2 L-Methionine + 2 Nicotinamide adenine dinucleotide phosphate + Protoporphyrinogen IX + 2 Ferredoxin (reduced form 4:2)  (cytosol)
   Genes: WP_018969341.1

2. Protoporphyrinogen oxidase (anaerobic, FAD)
   3 Flavin adenine dinucleotide oxidized + Protoporphyrinogen IX => 3 Flavin adenine dinucleotide reduced + Protoporphyrin  (cytosol)
   Genes: WP_018970616.1

3. Hydroxymethylpyrimidine kinase (CTP)
   4-Amino-5-hydroxymethyl-2-methylpyrimidine + CTP => 4-Amino-2-methyl-5-phosphomethylpyrimidine + CDP + H+  (cytosol)
   Genes: WP_018969942.1

4. Hydroxymethylpyrimidine kinase (UTP)
   4-Amino-5-hydroxymethyl-2-methylpyrimidine + UTP => 4-Amino-2-methyl-5-phosphomethylpyrimidine + H+ + UDP  (cytosol)
   Genes: WP_018969942.1

5. Hydroxymethylpyrimidine kinase (GTP)
   4-Amino-5-hydroxymethyl-2-methylpyrimidine + GTP => 4-Amino-2-methyl-5-phosphomethylpyrimidine + GDP + H+  (cytosol)
   Genes: WP_018969942.1

6. Phosphopantothenate-cysteine ligase, EC 6.3.2.5
   D-4'-Phosphopantothenate + CTP + L-Cysteine => N-((R)-4-Phosphopantothenoyl)-L-cysteine + CDP + H+ + Phosphate  (cytosol)
   Genes: WP_018968800.1 or WP_018968801.1

Subsystem: Vitamins and Cofactor Biosynthesis